Sulfur metabolism - Pantherophis guttatus (corn snake)
KEGG pathway pgut00920
Organism: Pantherophis guttatus (corn snake) (Eukaryotes > Animals > Reptiles > Squamata)
The steps and any description are KEGG's general ones. This genome's genes are matched to them by orthology.
Class: Metabolism > Energy metabolism

[Reactions]
Sulfate <=> Adenylyl sulfate. ATP + Sulfate <=> Diphosphate + Adenylyl sulfate (R00529, EC 2.7.7.4). Catalysed by 3'-phosphoadenosine 5'-phosphosulfate synthase: PAPSS2 (117670639), PAPSS1 (117679918).
Adenylyl sulfate => 3'-Phosphoadenylyl sulfate. ATP + Adenylyl sulfate <=> ADP + 3'-Phosphoadenylyl sulfate (R00509, EC 2.7.1.25). Catalysed by 3'-phosphoadenosine 5'-phosphosulfate synthase: PAPSS2, PAPSS1.
3'-Phosphoadenylyl sulfate => Adenylyl sulfate. 3'-Phosphoadenylyl sulfate + H2O <=> Adenylyl sulfate + Orthophosphate (R00508, EC 3.1.3.7). Catalysed by 3'(2'), 5'-bisphosphate nucleotidase: BPNT1 (117671728); Golgi-resident PAP phosphatase: BPNT2 (117673243).
Sulfite => Sulfate. Sulfite + Oxygen + H2O <=> Sulfate + Hydrogen peroxide (R00533, EC 1.8.3.1). Catalysed by sulfite oxidase: SUOX (117662883).
Hydrogen sulfide => S-Sulfanylglutathione. Hydrogen sulfide + Glutathione + Quinone <=> S-Sulfanylglutathione + Hydroquinone (R11929, EC 1.8.5.8). Catalysed by eukaryotic sulfide quinone oxidoreductase: SQOR (117675728).
S-Sulfanylglutathione => Sulfite. S-Sulfanylglutathione + Oxygen + H2O <=> Glutathione + Sulfite (R08678, EC 1.13.11.18). Catalysed by sulfur dioxygenase: ETHE1 (117677637).
Methanethiol => Hydrogen sulfide. Methanethiol + Oxygen + H2O <=> Hydrogen sulfide + Formaldehyde + Hydrogen peroxide (R01851, EC 1.8.3.4). Catalysed by methanethiol oxidase: 117670065, 117670145, 117670147, 117670148.
Thiosulfate => Sulfite. Thiosulfate + Cyanide ion <=> Sulfite + Thiocyanate (R01931, EC 2.8.1.1). Catalysed by thiosulfate/3-mercaptopyruvate sulfurtransferase: MPST (117655906), TST (117655907).
